One subsystem of 16bestgem Dictyota dichotoma MALE, a genome-scale metabolic model of Dictyota dichotoma: 5 reactions and 25 genes.

- 2-phospho-D-glycerate <=> phosphoenolpyruvate + H2O in the cytosol. 2-Phospho-D-glycerate hydro-lyase, encoded by (D_dichotoma_M_contig3076_10634_1) or (D_dichotoma_M_contig65_17428_1) or (D_dichotoma_M_contig259_8925_1) or (D_dichotoma_M_contig2030_6477_1).
- H+ + phosphoenolpyruvate + ADP => pyruvate + ATP in the cytosol. ATP:pyruvate O2-phosphotransferase, encoded by (D_dichotoma_M_contig259_8924_1) or (D_dichotoma_M_contig1367_2730_1) or (D_dichotoma_M_contig100_86_1) or (D_dichotoma_M_contig412_13454_1) or (D_dichotoma_M_contig2034_6498_1).
- 2-phospho-D-glycerate <=> 3-phospho-D-glycerate in the cytosol. 2-Phospho-D-glycerate 2,3-phosphomutase, encoded by (D_dichotoma_M_contig277_9538_1) or (D_dichotoma_M_contig2072_6666_1) or (D_dichotoma_M_contig3_10387_1) or (D_dichotoma_M_contig102_259_1) or (D_dichotoma_M_contig408_13356_1) or (D_dichotoma_M_contig21_6850_1) or (D_dichotoma_M_contig708_17983_1) or (D_dichotoma_M_contig3658_12277_1) or (D_dichotoma_M_contig93_20045_1 and D_dichotoma_M_contig277_9538_1).
- D-glucono-1,5-lactone + H2O => H+ + D-gluconate in the cytosol. D-Glucono-1,5-lactone lactonohydrolase, encoded by (D_dichotoma_M_contig1739_4976_1) or (D_dichotoma_M_contig296_10215_1) or (D_dichotoma_M_contig473_14745_1) or (D_dichotoma_M_contig3883_12843_1) or (D_dichotoma_M_contig1004_132_1 and D_dichotoma_M_contig1004_133_1).
- 2-dehydro-3-deoxy-D-gluconate 6-phosphate => D-glyceraldehyde 3-phosphate + pyruvate in the cytosol. 2-dehydro-3-deoxy-D-gluconate-6-phosphate, encoded by D_dichotoma_M_contig718_18074_1.

Subsystem: Entner-Doudoroff pathway III (semi-phosphorylative)